# Fatty acid biosynthesis - Actinobacillus arthritidis
KEGG pathway aart00061
Organism: Actinobacillus arthritidis (Prokaryotes > Bacteria > other Gammaproteobacteria > Actinobacillus)
Genes are placed on KEGG's reference pathway by orthology. The organism may not use every step.
Class: Metabolism > Lipid metabolism

[Fatty acid biosynthesis, initiation (module M00082, partly present)]
1. Acetyl-CoA <=> Malonyl-CoA. ATP + Acetyl-CoA + HCO3- <=> ADP + Orthophosphate + Malonyl-CoA (R00742, EC 6.4.1.2). Catalysed by acetyl-CoA carboxylase, biotin carboxylase subunit: accC (NYR89_10755); acetyl-CoA carboxylase carboxyl transferase subunit alpha: accA (NYR89_09795).
2. Malonyl-CoA => Malonyl-[acyl-carrier protein]. Malonyl-CoA + Acyl-carrier protein <=> CoA + Malonyl-[acyl-carrier protein] (R01626, EC 2.3.1.39). Catalysed by [acyl-carrier-protein] S-malonyltransferase: fabD (NYR89_07170).
3. From the substrate of step 1: Acetyl-CoA => Acetyl-[acyl-carrier protein]. Reaction R01624. No gene is listed for this step.
4. Acetyl-[acyl-carrier protein] + Malonyl-[acyl-carrier protein] => Acetoacetyl-[acp]. Reaction R04355. No gene is listed for this step.
  Alternative to steps 3-4: Acetyl-CoA + Malonyl-[acyl-carrier protein] => Acetoacetyl-[acp]. Acetyl-CoA + Malonyl-[acyl-carrier protein] <=> Acetoacetyl-[acp] + CoA + CO2 (R10707, EC 2.3.1.180). Catalysed by 3-oxoacyl-[acyl-carrier-protein] synthase III: NYR89_10445.

[Further reactions]
  Acetoacetyl-[acp] <=> (3R)-3-Hydroxybutanoyl-[acyl-carrier protein]. (3R)-3-Hydroxybutanoyl-[acyl-carrier protein] + NADP+ <=> Acetoacetyl-[acp] + NADPH + H+ (R04533, EC 1.1.1.100). Catalysed by 3-oxoacyl-[acyl-carrier protein] reductase: fabG (NYR89_07175).
  (3R)-3-Hydroxybutanoyl-[acyl-carrier protein] <=> But-2-enoyl-[acyl-carrier protein]. (3R)-3-Hydroxybutanoyl-[acyl-carrier protein] <=> But-2-enoyl-[acyl-carrier protein] + H2O (R04428, EC 4.2.1.59). Catalysed by 3-hydroxyacyl-[acyl-carrier protein] dehydratase / trans-2-decenoyl-[acyl-carrier protein] isomerase: fabA (NYR89_07590); 3-hydroxyacyl-[acyl-carrier-protein] dehydratase: fabZ (NYR89_04810).
  But-2-enoyl-[acyl-carrier protein] <=> Butyryl-[acp]. Butyryl-[acp] + NAD+ <=> But-2-enoyl-[acyl-carrier protein] + NADH + H+ (R04429, EC 1.3.1.9). Catalysed by enoyl-[acyl-carrier protein] reductase II: NYR89_02950.
  3-Oxohexanoyl-[acp] <=> (3R)-3-Hydroxyhexanoyl-[acyl-carrier protein]. (3R)-3-Hydroxyhexanoyl-[acyl-carrier protein] + NADP+ <=> 3-Oxohexanoyl-[acp] + NADPH + H+ (R04953, EC 1.1.1.100). Catalysed by 3-oxoacyl-[acyl-carrier protein] reductase: fabG.
  (3R)-3-Hydroxyhexanoyl-[acyl-carrier protein] <=> trans-Hex-2-enoyl-[acp]. (3R)-3-Hydroxyhexanoyl-[acyl-carrier protein] <=> trans-Hex-2-enoyl-[acp] + H2O (R04954, EC 4.2.1.59). Catalysed by 3-hydroxyacyl-[acyl-carrier protein] dehydratase / trans-2-decenoyl-[acyl-carrier protein] isomerase: fabA; 3-hydroxyacyl-[acyl-carrier-protein] dehydratase: fabZ.
  trans-Hex-2-enoyl-[acp] <=> Hexanoyl-[acp]. Hexanoyl-[acp] + NAD+ <=> trans-Hex-2-enoyl-[acp] + NADH + H+ (R04955, EC 1.3.1.9). Catalysed by enoyl-[acyl-carrier protein] reductase II: NYR89_02950.
  3-Oxooctanoyl-[acp] <=> (3R)-3-Hydroxyoctanoyl-[acyl-carrier protein]. (3R)-3-Hydroxyoctanoyl-[acyl-carrier protein] + NADP+ <=> 3-Oxooctanoyl-[acp] + NADPH + H+ (R04536, EC 1.1.1.100). Catalysed by 3-oxoacyl-[acyl-carrier protein] reductase: fabG.
  (3R)-3-Hydroxyoctanoyl-[acyl-carrier protein] <=> trans-Oct-2-enoyl-[acp]. (3R)-3-Hydroxyoctanoyl-[acyl-carrier protein] <=> trans-Oct-2-enoyl-[acp] + H2O (R04537, EC 4.2.1.59). Catalysed by 3-hydroxyacyl-[acyl-carrier protein] dehydratase / trans-2-decenoyl-[acyl-carrier protein] isomerase: fabA; 3-hydroxyacyl-[acyl-carrier-protein] dehydratase: fabZ.
  trans-Oct-2-enoyl-[acp] <=> Octanoyl-[acp]. Octanoyl-[acp] + NAD+ <=> trans-Oct-2-enoyl-[acp] + NADH + H+ (R04958, EC 1.3.1.9). Catalysed by enoyl-[acyl-carrier protein] reductase II: NYR89_02950.
  3-Oxodecanoyl-[acp] <=> (3R)-3-Hydroxydecanoyl-[acyl-carrier protein]. (3R)-3-Hydroxydecanoyl-[acyl-carrier protein] + NADP+ <=> 3-Oxodecanoyl-[acp] + NADPH (R04534, EC 1.1.1.100). Catalysed by 3-oxoacyl-[acyl-carrier protein] reductase: fabG.
  (3R)-3-Hydroxydecanoyl-[acyl-carrier protein] <=> trans-Dec-2-enoyl-[acp]. (3R)-3-Hydroxydecanoyl-[acyl-carrier protein] <=> trans-Dec-2-enoyl-[acp] + H2O (R04535, EC 4.2.1.59). Catalysed by 3-hydroxyacyl-[acyl-carrier protein] dehydratase / trans-2-decenoyl-[acyl-carrier protein] isomerase: fabA; 3-hydroxyacyl-[acyl-carrier-protein] dehydratase: fabZ.
  trans-Dec-2-enoyl-[acp] <=> Decanoyl-[acp]. Decanoyl-[acp] + NAD+ <=> trans-Dec-2-enoyl-[acp] + NADH + H+ (R04961, EC 1.3.1.9). Catalysed by enoyl-[acyl-carrier protein] reductase II: NYR89_02950.
  3-Oxododecanoyl-[acp] <=> (3R)-3-Hydroxydodecanoyl-[acyl-carrier protein]. (3R)-3-Hydroxydodecanoyl-[acyl-carrier protein] + NADP+ <=> 3-Oxododecanoyl-[acp] + NADPH + H+ (R04964, EC 1.1.1.100). Catalysed by 3-oxoacyl-[acyl-carrier protein] reductase: fabG.
  (3R)-3-Hydroxydodecanoyl-[acyl-carrier protein] <=> trans-Dodec-2-enoyl-[acp]. (3R)-3-Hydroxydodecanoyl-[acyl-carrier protein] <=> trans-Dodec-2-enoyl-[acp] + H2O (R04965, EC 4.2.1.59). Catalysed by 3-hydroxyacyl-[acyl-carrier protein] dehydratase / trans-2-decenoyl-[acyl-carrier protein] isomerase: fabA; 3-hydroxyacyl-[acyl-carrier-protein] dehydratase: fabZ.
  trans-Dodec-2-enoyl-[acp] <=> Dodecanoyl-[acyl-carrier protein]. Dodecanoyl-[acyl-carrier protein] + NAD+ <=> trans-Dodec-2-enoyl-[acp] + NADH + H+ (R04724, EC 1.3.1.9). Catalysed by enoyl-[acyl-carrier protein] reductase II: NYR89_02950.
  3-Oxotetradecanoyl-[acp] <=> (3R)-3-Hydroxytetradecanoyl-[acyl-carrier protein]. (3R)-3-Hydroxytetradecanoyl-[acyl-carrier protein] + NADP+ <=> 3-Oxotetradecanoyl-[acp] + NADPH + H+ (R04566, EC 1.1.1.100). Catalysed by 3-oxoacyl-[acyl-carrier protein] reductase: fabG.
  (3R)-3-Hydroxytetradecanoyl-[acyl-carrier protein] <=> trans-Tetradec-2-enoyl-[acp]. (3R)-3-Hydroxytetradecanoyl-[acyl-carrier protein] <=> trans-Tetradec-2-enoyl-[acp] + H2O (R04568, EC 4.2.1.59). Catalysed by 3-hydroxyacyl-[acyl-carrier protein] dehydratase / trans-2-decenoyl-[acyl-carrier protein] isomerase: fabA; 3-hydroxyacyl-[acyl-carrier-protein] dehydratase: fabZ.
  trans-Tetradec-2-enoyl-[acp] <=> Tetradecanoyl-[acp]. Tetradecanoyl-[acp] + NAD+ <=> trans-Tetradec-2-enoyl-[acp] + NADH + H+ (R04966, EC 1.3.1.9). Catalysed by enoyl-[acyl-carrier protein] reductase II: NYR89_02950.
  3-Oxohexadecanoyl-[acp] <=> (3R)-3-Hydroxypalmitoyl-[acyl-carrier protein]. (3R)-3-Hydroxypalmitoyl-[acyl-carrier protein] + NADP+ <=> 3-Oxohexadecanoyl-[acp] + NADPH + H+ (R04543, EC 1.1.1.100). Catalysed by 3-oxoacyl-[acyl-carrier protein] reductase: fabG.
  (3R)-3-Hydroxypalmitoyl-[acyl-carrier protein] <=> trans-Hexadec-2-enoyl-[acp]. (3R)-3-Hydroxypalmitoyl-[acyl-carrier protein] <=> trans-Hexadec-2-enoyl-[acp] + H2O (R04544, EC 4.2.1.59). Catalysed by 3-hydroxyacyl-[acyl-carrier protein] dehydratase / trans-2-decenoyl-[acyl-carrier protein] isomerase: fabA; 3-hydroxyacyl-[acyl-carrier-protein] dehydratase: fabZ.
  trans-Hexadec-2-enoyl-[acp] <=> Hexadecanoyl-[acp]. Hexadecanoyl-[acp] + NAD+ <=> trans-Hexadec-2-enoyl-[acp] + NADH + H+ (R04969, EC 1.3.1.9). Catalysed by enoyl-[acyl-carrier protein] reductase II: NYR89_02950.
  Hexadecanoic acid => Palmitoyl-CoA. ATP + Hexadecanoic acid + CoA <=> AMP + Palmitoyl-CoA + Diphosphate (R01280, EC 6.2.1.3). Catalysed by long-chain-fatty-acid---CoA ligase: fadD (NYR89_04865).
  3-Oxoacyl-[acyl-carrier protein] <=> (3R)-3-Hydroxyacyl-[acyl-carrier protein]. (3R)-3-Hydroxyacyl-[acyl-carrier protein] + NADP+ <=> 3-Oxoacyl-[acyl-carrier protein] + NADPH + H+ (R02767, EC 1.1.1.100). Catalysed by 3-oxoacyl-[acyl-carrier protein] reductase: fabG.
  (3R)-3-Hydroxyacyl-[acyl-carrier protein] <=> trans-2,3-Dehydroacyl-[acyl-carrier protein]. (3R)-3-Hydroxyacyl-[acyl-carrier protein] <=> trans-2,3-Dehydroacyl-[acyl-carrier protein] + H2O (R10208, EC 4.2.1.59). Catalysed by 3-hydroxyacyl-[acyl-carrier protein] dehydratase / trans-2-decenoyl-[acyl-carrier protein] isomerase: fabA; 3-hydroxyacyl-[acyl-carrier-protein] dehydratase: fabZ.
  trans-2,3-Dehydroacyl-[acyl-carrier protein] <=> Acyl-[acyl-carrier protein]. Acyl-[acyl-carrier protein] + NAD+ <=> trans-2,3-Dehydroacyl-[acyl-carrier protein] + NADH + H+ (R01403, EC 1.3.1.9). Catalysed by enoyl-[acyl-carrier protein] reductase II: NYR89_02950.
  3-Oxostearoyl-[acp] <=> (3R)-3-Hydroxyoctadecanoyl-[acyl-carrier protein]. 3-Oxostearoyl-[acp] + NADPH + H+ <=> (3R)-3-Hydroxyoctadecanoyl-[acyl-carrier protein] + NADP+ (R07763, EC 1.1.1.100). Catalysed by 3-oxoacyl-[acyl-carrier protein] reductase: fabG.
  (3R)-3-Hydroxyoctadecanoyl-[acyl-carrier protein] <=> (2E)-Octadecenoyl-[acp]. (3R)-3-Hydroxyoctadecanoyl-[acyl-carrier protein] <=> (2E)-Octadecenoyl-[acp] + H2O (R07764, EC 2.3.1.-, 4.2.1.-). Catalysed by 3-hydroxyacyl-[acyl-carrier-protein] dehydratase: fabZ.
  (2E)-Octadecenoyl-[acp] <=> Octadecanoyl-[acyl-carrier protein]. (2E)-Octadecenoyl-[acp] + NADH + H+ <=> Octadecanoyl-[acyl-carrier protein] + NAD+ (R07765, EC 1.3.1.9). Catalysed by enoyl-[acyl-carrier protein] reductase II: NYR89_02950.
  trans-Dec-2-enoyl-[acp] <=> cis-Dec-3-enoyl-[acp] (R07639, EC 5.3.3.14). Catalysed by 3-hydroxyacyl-[acyl-carrier protein] dehydratase / trans-2-decenoyl-[acyl-carrier protein] isomerase: fabA.
  Long-chain fatty acid => Long-chain acyl-CoA. ATP + Long-chain fatty acid + CoA <=> AMP + Diphosphate + Long-chain acyl-CoA (R00390, EC 6.2.1.3). Catalysed by long-chain-fatty-acid---CoA ligase: fadD.

[Other genes on the map]
  acpP (NYR89_08095): acyl carrier protein [K02078]

[Modules complete in this genome]
  beta-Oxidation, acyl-CoA synthesis (M00086)
